RNA processing > RNA modification > N6-threonylcarbamoylation > tRNA adenine-N6-methyltransferase
Eragrostis curvula, MapMan bin assignment (PLAZA 5.0)

Identifier: 16.5.2.4
Parent bin: RNA processing > RNA modification > N6-threonylcarbamoylation

Genes assigned to this bin (1):
- EJB05_43111
